Organism: Mus musculus (translated from human by orthology)
Evidence: text mining, prediction, high-throughput screens or automatic expansion of pathway diagrams; not curated as such by hand

Text-mined or predicted regulation:
1. Csnk1e acts on [this gene product] [NetworKIN; PMID 17570479]
2. Transcription factors without a cited paper, each regulates transcription of [this gene product]: Ctcf, Egr1, Esr1, Fos, Hnf4a [PAZAR, DoRothEA confidence D]; E2f6, Ep300, Pax5 [ENCODE-distal]; Mbd2 [HOCOMOCO, ReMap, DoRothEA confidence C]; Tfap2c [ARACNe-GTEx, PAZAR, DoRothEA confidence D]; Zbtb7a, Zhx2 [ReMap, DoRothEA confidence D]
3. Phosphorylation at Ser240 by Csnk1e [KEA; PMID 17570479]

Target: Pkp3
Identifier: Q9QY23
Protein name: Plakophilin-3